2-oxoisovalerate decarboxylation to isobutanoyl-CoA

Organism: Corchorus capsularis
Source: CcapsularisCyc enzyme list, placed on PMN pathways by enzyme name (computationally predicted pathway/genome database)

Reaction steps:
1. 3-methyl-2-oxobutanoate + a [BCAA dehydrogenase E2 protein] N6-lipoyl-L-lysine + H+ => an [apo BCAA dehydrogenase E2 protein] N6-S-[2-methylpropanoyl]dihydrolipoyl-L-lysine + CO2 (EC 1.2.4.4; 1.2.4.4-RXN)
   enzyme: 3-methyl-2-oxobutanoate dehydrogenase, encoded by CCACVL1_22420, CCACVL1_12610, CCACVL1_25919, CCACVL1_29365, CCACVL1_29366, CCACVL1_27173, CCACVL1_28645
   follows step 3
2. an [apo BCAA dehydrogenase E2 protein] N6-S-[2-methylpropanoyl]dihydrolipoyl-L-lysine + coenzyme A => isobutanoyl-CoA + an [apo BCAA dehydrogenase E2 protein] N6-dihydrolipoyl-L-lysine (EC 2.3.1.168; 2.3.1.168-RXN)
   enzyme: dihydrolipoyllysine-residue (2-methylpropanoyl)transferase, encoded by CCACVL1_28497
3. an [apo BCAA dehydrogenase E2 protein] N6-dihydrolipoyl-L-lysine + NAD+ <=> a [BCAA dehydrogenase E2 protein] N6-lipoyl-L-lysine + NADH + H+ (EC 1.8.1.4; RXN-7719)
   enzyme: dihydrolipoamide dehydrogenase, encoded by CCACVL1_19071, CCACVL1_28557, CCACVL1_08047, CCACVL1_28645

Genes (11): CCACVL1_22420, CCACVL1_12610, CCACVL1_25919, CCACVL1_29365, CCACVL1_29366, CCACVL1_27173, CCACVL1_28645, CCACVL1_28497, CCACVL1_19071, CCACVL1_28557, CCACVL1_08047

Identifier: PWY-5046
Synonyms: branched-chain α-keto acid dehydrogenase system; branched-chain α-keto acid dehydrogenase complex; branched-chain 2-oxo acid dehydrogenase complex; branched-chain 2-oxo acid dehydrogenase system
Pathway class: Respiration
Evidence in the reference record: computational

Summary (from the reference record of this pathway):
General information: Branched-chain α-keto acid dehydrogenase, also known as BCKDH, is a mitochondrial multienzyme complex that catalyzes the oxidative decarboxylation of branched-chain α-keto acids, which are the result of the deamination of branched-chain amino acids, such as L-leucine, L-isoleucine and L-valine (see superpathway of leucine, valine, and isoleucine biosynthesis). BCKDH is composed of three catalytic units: (i) a branched-chain α-keto acid decarboxylase, also refered to as E1 subunit (EC 1.2.4.4). This subunit is itself composed of two types of subunits: E1α and E1β; (ii) a dihydrolipoyl transacylase, E2 (EC 2.3.1.168), which was shown to form a 24-mer core with octagonal symmetry [PMID 10933498]; and (iii) a dihydrolipoyl dehydrogenase E3 (EC 1.8.1.4).
